DNA replication in Hydrococcus rivularis NIES-593

Class: Genetic information processing. Proteins placed by automatic annotation (unreviewed entries).

Member: ribonucleoside-diphosphate reductase (EC 1.17.4.1). Genes: NIES593_11705 (A0A1U7HGQ8), NIES593_11700 (A0A1U7HGU9)
  a 2'-deoxyribonucleoside 5'-diphosphate + [thioredoxin]-disulfide + H2O = a ribonucleoside 5'-diphosphate + [thioredoxin]-dithiol [RHEA:23252]
